Protoporphyrin-IX biosynthesis in Bergeyella cardium

Class: Porphyrin-containing compound metabolism. Proteins placed by automatic annotation (unreviewed entries).

Sub-pathway: 5-aminolevulinate from L-glutamyl-tRNA(Glu)
Step 1 of 2: glutamyl-tRNA reductase (EC 1.2.1.70). Genes: hemA (DBX24_05020, A0A6P1QUD6)
  (S)-4-amino-5-oxopentanoate + tRNA(Glu) + NADP(+) = L-glutamyl-tRNA(Glu) + NADPH + H(+) [RHEA:12344]
Step 2 of 2: glutamate-1-semialdehyde 2,1-aminomutase (EC 5.4.3.8). Genes: hemL (DBX24_03890, A0A6P1QWL1)
  (S)-4-amino-5-oxopentanoate = 5-aminolevulinate [RHEA:14265]

Sub-pathway: coproporphyrinogen-III from 5-aminolevulinate
Step 1 of 4: porphobilinogen synthase (EC 4.2.1.24). Genes: hemB (DBX24_01800, A0A6P1QUJ3)
  2 5-aminolevulinate = porphobilinogen + 2 H2O + H(+) [RHEA:24064]
Step 4 of 4: uroporphyrinogen decarboxylase (EC 4.1.1.37). Genes: hemE (DBX24_05035, A0A6P1QYB9)
  uroporphyrinogen III + 4 H(+) = coproporphyrinogen III + 4 CO2 [RHEA:19865]

Sub-pathway: protoporphyrinogen-IX from coproporphyrinogen-III (AdoMet route)
Step 1 of 1: coproporphyrinogen dehydrogenase (EC 1.3.98.3). Genes: hemN (DBX24_00675, A0A6P1QS64)
  coproporphyrinogen III + 2 S-adenosyl-L-methionine = protoporphyrinogen IX + 2 5'-deoxyadenosine + 2 L-methionine + 2 CO2 [RHEA:15425]

Sub-pathway: protoporphyrin-IX from protoporphyrinogen-IX
Step 1 of 1. Genes: DBX24_00040 (A0A6P1QRK7)
  protoporphyrinogen IX + 3 A = protoporphyrin IX + 3 AH2 [RHEA:62000]
